A KEGG organism pathway
Organism: Cricetulus griseus (Chinese hamster) (Eukaryotes > Animals > Mammals > Rodents)
Projected from a reference pathway through KEGG orthologs, so not all of it need apply to this organism.

Genes
Get3 (100761936): ATPase GET3 isoform X1 [K01551; EC 7.3.2.7, 7.3.-.-]
Srp14 (100761457): signal recognition particle 14 kDa protein isoform X1 [K03104]
Srp19 (100753807): signal recognition particle 19 kDa protein isoform X2 [K03105]
Srp54 (100756776): signal recognition particle 54 kDa protein isoform X3 [K03106; EC 3.6.5.4]
Srp68 (100760316): LOW QUALITY PROTEIN: signal recognition particle subunit SRP68 isoform X2 [K03107]
Srp72 (100760440): signal recognition particle subunit SRP72 isoform X3 [K03108]
Srp9 (103160754): signal recognition particle 9 kDa protein isoform X2 [K03109]
Oxa1l (100764174): mitochondrial inner membrane protein OXA1L [K03217]
100757015: protein transport protein Sec61 subunit gamma-like [K07342]
100761941: protein transport protein Sec61 subunit gamma isoform X2 [K07342]
Sec61g (100772250): protein transport protein Sec61 subunit gamma isoform X1 [K07342]
103159882: protein transport protein Sec61 subunit gamma-like [K07342]
103159941: protein transport protein Sec61 subunit gamma-like [K07342]
118239045: protein transport protein Sec61 subunit gamma-like [K07342]
118239408: protein transport protein Sec61 subunit gamma-like [K07342]
Sec61b (100768703): protein transport protein Sec61 subunit beta [K09481]
100773904: protein transport protein Sec61 subunit beta-like [K09481]
Hspa5 (100689305): endoplasmic reticulum chaperone BiP precursor [K09490; EC 5.6.1.10]
Sec63 (100775020): translocation protein SEC63 homolog isoform X3 [K09540]
Immp1l (100766368): mitochondrial inner membrane protease subunit 1 [K09647; EC 3.4.21.-]
Immp2l (113831550): mitochondrial inner membrane protease subunit 2 isoform X3 [K09648; EC 3.4.21.-]
Sec61a1 (100767375): protein transport protein Sec61 subunit alpha isoform X2 [K10956]
Sec61a2 (100771837): protein transport protein Sec61 subunit alpha isoform X1 [K10956]
Sec62 (100769200): translocation protein SEC62 isoform X3 [K12275]
Spcs1 (100762175): signal peptidase complex subunit 1 [K12946; EC 3.4.-.-]
Spcs2 (100755739): signal peptidase complex subunit 2 [K12947; EC 3.4.-.-]
Spcs3 (100753146): signal peptidase complex subunit 3 isoform X2 [K12948; EC 3.4.-.-]
100766720: signal peptidase complex subunit 3 [K12948; EC 3.4.-.-]
Sec11a (100752256): signal peptidase complex catalytic subunit SEC11A isoform X1 [K13280; EC 3.4.21.89]
Sec11c (100769695): signal peptidase complex catalytic subunit SEC11C isoform X2 [K13280; EC 3.4.21.89]
Srpra (100758562): signal recognition particle receptor subunit alpha [K13431]
Sgta (100764968): small glutamine-rich tetratricopeptide repeat-containing protein alpha isoform X1 [K16365]
Get4 (100769304): Golgi to ER traffic protein 4 homolog isoform X3 [K23387]
Ubl4a (100761792): ubiquitin-like protein 4A isoform X2 [K23388]
Ubl4b (100769727): ubiquitin-like protein 4B [K23388]
Bag6 (100763893): large proline-rich protein BAG6 isoform X1 [K23390]
Tmem208 (100760614): transmembrane protein 208 [K27164]

This pathway is Protein export - Cricetulus griseus (Chinese hamster).
KEGG pathway cge03060
Class: Genetic Information Processing > Folding, sorting and degradation

The protein export is the active transport of proteins from the cytoplasm to the exterior of the cell, or to the periplasmic compartment in Gram-negative bacteria. The sec dependent pathway is the general protein export system that transports newly synthesized proteins into or across the cell membrane. The translocation channel is formed from a conserved trimeric membrane protein complex, called the Sec61/SecY complex. The twin-arginine translocation (Tat) pathway is another protein transport system that transports folded proteins in bacteria, archaea, and chloroplasts. Many Tat systems comprise three functionally different membrane proteins, TatA, TatB, and TatC, but TatA and TatE seem to have overlapping functions, with TatA having by far the more important role.
